TCA cycle (plant)

Organism: Humulus lupulus var. lupulus
Source: Plant Reactome R-HLP-1119533; GO: tricarboxylic acid cycle (GO:0006099)

Inferred computationally, by protein orthology, from the curated rice pathway; names of forms and residue numbers follow that pathway's proteins.

Part of: Generation of precursor metabolites and energy

Steps in order, forming a cycle whose starting point here is arbitrary:

Reaction 1: oxaloacetate + acetyl-CoA + H2O => citrate + CoA-SH
Inputs: OA + Ac-CoA + H2O
Outputs: CIT + CoA-SH
Compartment: mitochondrial matrix
Enzyme or catalyst: HUMLU_pri_004355F.g5.t4, obsolete citrate (Si)-synthase activity (EC 2.3.3.1)
Where:
  OA = oxaloacetate(2-)
  Ac-CoA = acetyl-CoA(4-)
  CIT = citrate(3-)
  CoA-SH = coenzyme A(4-)
Follows, from another pathway: pyruvate + CoA-SH + NAD+ => acetyl-CoA + CO2 + NADH + H+ (in Mitochondrial pyruvate metabolism)
Followed by: step 2

Reaction 2: citrate <=> isocitrate
Inputs: CIT
Outputs: ISCIT
Compartment: mitochondrial matrix
Enzyme or catalyst: Homologues of aconitate hydratase 1 (LOC_OS08G09200.1), aconitate hydratase activity (EC 4.2.1.3)
Where:
  ISCIT = D-threo-isocitrate(3-)
  Homologues of aconitate hydratase 1 (LOC_OS08G09200.1) = any of HUMLU_pri_006331F.g2.t1, HUMLU_pri_000363F.g4.t3
Followed by: step 3

Reaction 3: isocitrate + NAD+ => 2-oxoglutarate + CO2 + NADH + H+
Inputs: ISCIT + NAD+
Outputs: 2OG + CO2 + NADH + H+
Compartment: mitochondrial matrix
Enzyme or catalyst: IDH (NAD) complex, isocitrate dehydrogenase (NAD+) activity (EC 1.1.1.41)
Where:
  2OG = 2-oxoglutarate(2-)
  IDH (NAD) complex = complex of Homologues of IDH (NAD) r2 (LOC_OS04G40310.1, Homologues of IDH (NAD) c (LOC_OS01G16900.1)
  Homologues of IDH (NAD) r2 (LOC_OS04G40310.1 = any of HUMLU_pri_001713F.g24.t1, HUMLU_pri_004549F.g5.t1
  Homologues of IDH (NAD) c (LOC_OS01G16900.1) = any of HUMLU_pri_002587F.g13.t3, HUMLU_pri_001421F.g36.t4
Followed by: step 4

Reaction 4: 2-oxoglutarate + coA-SH + NAD+ => succinyl-CoA + CO2 + NADH + H+
Inputs: 2OG + CoA-SH + NAD+
Outputs: SUCC-CoA + CO2 + NADH + H+
Compartment: mitochondrial matrix
Enzyme or catalyst: OGDH complex, obsolete oxoglutarate dehydrogenase (NAD+) activity (EC 1.2.1.105)
Where:
  SUCC-CoA = succinyl-CoA(5-)
  OGDH complex = complex of HUMLU_pri_001460F.g14.t1, Homologues of 2-oxoglutarate dehydrogenase E2 component putative, LPDE3
  Homologues of 2-oxoglutarate dehydrogenase E2 component putative = any of HUMLU_pri_001522F.g27.t2, HUMLU_pri_000043F.g26.t1
  LPDE3 = any of Homologues of LPDE3-1 (LOC_OS01G22520.1), Homologues of LPDE3-2 (LOC_OS05G06750.1)
  Homologues of LPDE3-1 (LOC_OS01G22520.1) = any of LPDE3-1 (LOC_OS01G22520.1) (HUMLU_pri_000063F.g43.t1), LPDE3-1 (LOC_OS01G22520.1) (HUMLU_pri_003977F.g21.t1), LPDE3-1 (LOC_OS01G22520.1) (HUMLU_pri_003977F.g15.t1), LPDE3-1 (LOC_OS01G22520.1) (HUMLU_pri_004663F.g14.t1)
  Homologues of LPDE3-2 (LOC_OS05G06750.1) = any of LPDE3-2 (LOC_OS05G06750.1) (HUMLU_pri_000063F.g43.t1), LPDE3-2 (LOC_OS05G06750.1) (HUMLU_pri_003977F.g21.t1), LPDE3-2 (LOC_OS05G06750.1) (HUMLU_pri_003977F.g15.t1), LPDE3-2 (LOC_OS05G06750.1) (HUMLU_pri_004663F.g14.t1)
Followed by: step 5

Reaction 5: succinyl-CoA + ADP + orthophosphate => succinate + ATP + CoA-SH
Inputs: SUCC-CoA + ADP + Pi
Outputs: SUCCA + ATP + CoA-SH
Compartment: mitochondrial matrix
Enzyme or catalyst: SCS dimer, succinate-CoA ligase (ADP-forming) activity (EC 6.2.1.5)
Where:
  SUCCA = succinate(2-)
  SCS dimer = complex of HUMLU_pri_000193F.g57.t1, Homologues of SCS beta (LOC_OS02G40830.1)
  Homologues of SCS beta (LOC_OS02G40830.1) = any of HUMLU_pri_002707F.g38.t1, HUMLU_pri_001462F.g7.t6
Followed by: step 6

Reaction 6: succinate + ubiquinone => fumarate + ubiquinol
Inputs: SUCCA [mitochondrial matrix] + CoQ [mitochondrial inner membrane]
Outputs: FUMA [mitochondrial matrix] + QH2 [mitochondrial inner membrane]
Enzyme or catalyst: SDH complex [mitochondrial inner membrane], succinate dehydrogenase (quinone) activity (EC 1.3.5.1)
Where:
  CoQ = coenzyme Q10
  FUMA = fumarate(2-)
  QH2 = ubiquinol
  SDH complex = complex of HUMLU_pri_002075F.g6.t2, Homologues of SDH2-1 (LOC_OS08G02640.1), Ghost homologue of SDH3 subunits, Ghost homologue of SDH4 (LOC_Os01g70980)
  Homologues of SDH2-1 (LOC_OS08G02640.1) = any of HUMLU_pri_001657F.g21.t1, HUMLU_pri_002192F.g54.t2, HUMLU_pri_004715F.g1.t1, HUMLU_pri_001713F.g4.t1
Followed by: step 7

Reaction 7: fumarate + H2O <=> malate
Inputs: FUMA + H2O
Outputs: MAL
Compartment: mitochondrial matrix
Enzyme or catalyst: Homologues of FUM1 (LOC_Os03g21950.1), fumarate hydratase activity (EC 4.2.1.2)
Where:
  MAL = (S)-malate(2-)
  Homologues of FUM1 (LOC_Os03g21950.1) = any of HUMLU_pri_001776F.g20.t1, HUMLU_pri_004567F.g13.t3, HUMLU_pri_002881F.g25.t3
Followed by: step 8, step 9

Reaction 8: malate + NAD+ <=> oxaloacetate + NADH + H+
Inputs: MAL + NAD+
Outputs: OA + NADH + H+
Compartment: mitochondrial matrix
Enzyme or catalyst: HUMLU_pri_001838F.g3.t1, L-malate dehydrogenase (NAD+) activity (EC 1.1.1.37)
Followed by: step 1

Reaction 9: MAL [mitochondrial matrix]->PYR [mitochondrial matrix]
Inputs: MAL + NAD+
Outputs: PYR + NADH + H+ + CO2
Compartment: mitochondrial matrix
Enzyme or catalyst: Homologues of Malate dehydrogenase (decarboxylating) (LOC_Os10g35960), malate dehydrogenase (decarboxylating) (NAD+) activity (EC 1.1.1.39)
Where:
  PYR = pyruvate
  Homologues of Malate dehydrogenase (decarboxylating) (LOC_Os10g35960) = any of HUMLU_pri_000694F.g53.t2, HUMLU_pri_000694F.g54.t2, HUMLU_pri_002335F.g14.t3, HUMLU_pri_001157F.g13.t7

Members (30): HUMLU_pri_000043F.g26.t1, HUMLU_pri_000063F.g43.t1, HUMLU_pri_000193F.g57.t1, HUMLU_pri_000363F.g4.t3, HUMLU_pri_000694F.g53.t2, HUMLU_pri_000694F.g54.t2, HUMLU_pri_001157F.g13.t7, HUMLU_pri_001421F.g36.t4, HUMLU_pri_001460F.g14.t1, HUMLU_pri_001462F.g7.t6, HUMLU_pri_001522F.g27.t2, HUMLU_pri_001657F.g21.t1, HUMLU_pri_001713F.g24.t1, HUMLU_pri_001713F.g4.t1, HUMLU_pri_001776F.g20.t1, HUMLU_pri_001838F.g3.t1, HUMLU_pri_002075F.g6.t2, HUMLU_pri_002192F.g54.t2, HUMLU_pri_002335F.g14.t3, HUMLU_pri_002587F.g13.t3, HUMLU_pri_002707F.g38.t1, HUMLU_pri_002881F.g25.t3, HUMLU_pri_003977F.g15.t1, HUMLU_pri_003977F.g21.t1, HUMLU_pri_004355F.g5.t4, HUMLU_pri_004549F.g5.t1, HUMLU_pri_004567F.g13.t3, HUMLU_pri_004663F.g14.t1, HUMLU_pri_004715F.g1.t1, HUMLU_pri_006331F.g2.t1